A KEGG organism pathway
Organism: Ephemeroptericola cinctiostellae (Prokaryotes > Bacteria > Betaproteobacteria > Ephemeroptericola)
Genes are placed on KEGG's reference pathway by orthology. The organism may not use every step.

[Reactions]
* 5-Fluoromuconolactone => 2-Maleylacetate. 5-Fluoromuconolactone + H2O <=> 2-Maleylacetate + Hydrofluoric acid (R08120, EC 3.1.1.45). Catalysed by carboxymethylenebutenolidase: clcD (DTO96_101103).
* 4-Fluoromuconolactone => 2-Maleylacetate. 4-Fluoromuconolactone + H2O <=> 2-Maleylacetate + Hydrofluoric acid (R08121, EC 3.1.1.45). Catalysed by carboxymethylenebutenolidase: clcD.

This pathway is Fluorobenzoate degradation - Ephemeroptericola cinctiostellae.
KEGG pathway hyf00364
Class: Metabolism > Xenobiotics biodegradation and metabolism
